A KEGG organism pathway
Organism: Dipodomys spectabilis (banner-tailed kangaroo rat) (Eukaryotes > Animals > Mammals > Rodents)
Genes are placed on KEGG's reference pathway by orthology. The organism may not use every step.

[Interactions and regulation (reference wiring, genes placed by orthology)]
  Key: -> activation, -| inhibition, => induced expression, =| repressed expression, --- binding, -+- dissociation, ..> indirect effect, -/- lost interaction, ... state change.
  Ptpn1/Ptpn11/Ptprf -| Insr
  Ptpn1/Ptpn11/Ptprf -| Irs1 (dephosphorylation)
  Insr -> Irs1 (phosphorylation)
  Irs1 -> Pik3cb group (Pik3cb, Pik3ca, Pik3cd, Pik3r2, Pik3r1, 122123339 [PIK3CA_B_D], 122108047 [PIK3R1_2_3])
  Pik3cb group -> Prkcz
  Ins -> Rps6ka6 group (Rps6ka6, Rps6ka3, Rps6ka1, Rps6ka2) (indirect effect)
  Ins -> Insr
  Rps6ka6 group -> Ppp1cc group (Ppp1cc, Ppp1ca, Ppp1cb, Ppp1r3e, Ppp1r3c, Ppp1r3a, Ppp1r3b) (phosphorylation)
  Ppp1cc group -> Gys2/Gys1 (dephosphorylation)
  Gys2/Gys1 -> Starch
  Prkcb -| Insr (phosphorylation)
  Mtor -> Rps6kb2/Rps6kb1 (phosphorylation)
  Rps6kb2/Rps6kb1 -| Irs1 (phosphorylation)
  Gsk3b -| Gys2/Gys1 (phosphorylation)
  Trib3 -| Akt2/Akt1/Akt3
  Prkaa1 group (Prkaa1, Prkaa2, Prkab1, Prkab2, Prkag2, Prkag1, Prkag3) -| Acacb (phosphorylation)
  Malonyl-CoA -| Cpt1b
  N-Acylsphingosine -> Prkcq/Prkcb/Prkcd; Ptpa
  Prkcq/Prkcb/Prkcd -| Irs1 (phosphorylation)
  Ptpa -| Akt2/Akt1/Akt3 (dephosphorylation)
  Ins -> Nr1h3/Nr1h2; Srebf1 (indirect effect)
  Insr -> Irs2 (phosphorylation)
  Irs1 -> Pik3cb group
  Irs2 -> Pik3cb group
  Nr1h3/Nr1h2 -> Srebf1 (indirect effect)
  Srebf1 => Acacb
  Ppp1cc group -| Pygb/Pygm/Pygl (dephosphorylation, indirect effect)
  Pygb/Pygm/Pygl -> D-Glucose (indirect effect)
  D-Fructose ..> Ppargc1b
  D-Fructose -> Mlxip/Mlx/Mlxipl (indirect effect)
  Ppargc1b -> Srebf1; Mlxip/Mlx/Mlxipl
  Mlxip/Mlx/Mlxipl => Acacb
  D-Glucose ..> Ptpa
  Ptpa -> Mlxip/Mlx/Mlxipl (dephosphorylation)
  Ppargc1a -> Ppara
  Ppara -> Trib3
  Foxo1 => Pck2/Pck1; G6pc3/G6pc1/G6pc2
  G6pc3/G6pc1/G6pc2 -> D-Glucose (indirect effect)
  Pck2/Pck1 -> D-Glucose (indirect effect)
  Malonyl-CoA -| Cpt1a
  Diacylglycerol -> Prkce; Ikbkb
  Prkce -> Mapk10/Mapk9/Mapk8
  Prkce -| Insr (phosphorylation)
  Mapk10/Mapk9/Mapk8 -| Irs2 (phosphorylation)
  Insr -> Ogt (phosphorylation)
  Irs1 -> Pik3cb group (phosphorylation)
  Pik3cb group -> Phosphatidylinositol-3,4,5-trisphosphate
  Phosphatidylinositol-3,4,5-trisphosphate -> Pdpk1
  Pdpk1 -> Akt2/Akt1/Akt3 (phosphorylation)
  Akt2/Akt1/Akt3 -> Nos3 (phosphorylation)
  Akt2/Akt1/Akt3 -| Gsk3b; Foxo1 (phosphorylation)
  Nos3 -> Nitric oxide
  Gys2/Gys1 glycosylates Ogt
  Gys2/Gys1 -> (Gal)3 (GlcNAc)4 (Man)3
  Ogt -| Irs1; Pik3cb group; Pdpk1; Akt2/Akt1/Akt3 (glycosylation)
  Ogt glycosylates Nos3, Gsk3b, Nr1h3/Nr1h2 and Mlxip/Mlx/Mlxipl
  Pten -| Phosphatidylinositol-3,4,5-trisphosphate (dephosphorylation)
  Oga -| Ogt (indirect effect)
  122112101 [IL6]/122112102 [IL6]/122112217 [IL6] -> Stat3 (indirect effect)
  Stat3 => Socs3
  Socs3 -| Irs1 (indirect effect)
  Nitric oxide -| Irs1
  Tnf -> Tnfrsf1a
  Tnfrsf1a -> Mapk10/Mapk9/Mapk8; Ikbkb (indirect effect)
  Ikbkb phosphorylates Nfkbia
  Ikbkb -| Irs1 (phosphorylation)
  Nfkbia -+- Nfkb1/Rela
  Nfkb1/Rela -> Nos3 (indirect effect)
  Nfkb1/Rela => 122112101 [IL6]/122112102 [IL6]/122112217 [IL6]; Tnf
  Nos3 -> Nitric oxide (indirect effect)
  Mapk10/Mapk9/Mapk8 -| Irs1 (phosphorylation)
  Socs3 ..> Srebf1
  Socs3 -| Irs1; Irs2
  Srebf1 -| Irs2 (indirect effect)
  Ikbkb -| Irs2 (phosphorylation)
  Ogt glycosylates Crtc2 and Foxo1
  Crtc2 -> Creb1 group (Creb1, Creb3l3, Creb3l1, Creb3l2, Creb3l4, Creb3, Creb5)
  Creb1 group -> Ppargc1a (indirect effect)
  Ppargc1a -> Ogt

[Genes]
  Pygb (122096049): glycogen phosphorylase, brain form [K00688; EC 2.4.1.1]
  Pygm (122104914): glycogen phosphorylase, muscle form [K00688; EC 2.4.1.1]
  Pygl (122106479): glycogen phosphorylase, liver form [K00688; EC 2.4.1.1]
  Gys2 (122102629): glycogen [starch] synthase, liver [K00693; EC 2.4.1.11]
  Gys1 (122125865): glycogen [starch] synthase, muscle [K00693; EC 2.4.1.11]
  Gfpt1 (122110514): glutamine--fructose-6-phosphate aminotransferase [isomerizing] 1 [K00820; EC 2.6.1.16]
  Gfpt2 (122115425): glutamine--fructose-6-phosphate aminotransferase [isomerizing] 2 [K00820; EC 2.6.1.16]
  Pik3cb (122095294): phosphatidylinositol 4,5-bisphosphate 3-kinase catalytic subunit beta isoform [K00922; EC 2.7.1.153]
  Pik3ca (122107232): phosphatidylinositol 4,5-bisphosphate 3-kinase catalytic subunit alpha isoform [K00922; EC 2.7.1.153]
  Pik3cd (122121501): phosphatidylinositol 4,5-bisphosphate 3-kinase catalytic subunit delta isoform isoform X1 [K00922; EC 2.7.1.153]
  122123339: phosphatidylinositol 4,5-bisphosphate 3-kinase catalytic subunit delta isoform-like [K00922; EC 2.7.1.153]
  G6pc3 (122103188): glucose-6-phosphatase 3 isoform X1 [K01084; EC 3.1.3.9]
  G6pc1 (122103362): glucose-6-phosphatase catalytic subunit 1 [K01084; EC 3.1.3.9]
  G6pc2 (122120138): glucose-6-phosphatase 2 isoform X1 [K01084; EC 3.1.3.9]
  Pten (122115868): phosphatidylinositol 3,4,5-trisphosphate 3-phosphatase and dual-specificity protein phosphatase PTEN [K01110; EC 3.1.3.16, 3.1.3.48, 3.1.3.67]
  Pck2 (122113486): phosphoenolpyruvate carboxykinase [GTP], mitochondrial isoform X1 [K01596; EC 4.1.1.32]
  Pck1 (122124571): phosphoenolpyruvate carboxykinase, cytosolic [GTP] [K01596; EC 4.1.1.32]
  Acacb (122102681): acetyl-CoA carboxylase 2 isoform X1 [K01946; EC 6.4.1.2, 6.3.4.14, 2.1.3.15]
  Nfkb1 (122127164): nuclear factor NF-kappa-B p105 subunit isoform X1 [K02580]
  Pik3r2 (122100872): LOW QUALITY PROTEIN: phosphatidylinositol 3-kinase regulatory subunit beta [K02649]
  122108047: phosphoinositide-3-kinase regulatory subunit alpha/beta/delta [K02649]
  Pik3r1 (122117343): phosphatidylinositol 3-kinase regulatory subunit alpha isoform X1 [K02649]
  Gsk3b (122096813): glycogen synthase kinase-3 beta [K03083; EC 2.7.11.26]
  Tnf (122111281): tumor necrosis factor isoform X1 [K03156]
  Tnfrsf1a (122102541): tumor necrosis factor receptor superfamily member 1A [K03158]
  Rps6ka6 (122098116): ribosomal protein S6 kinase alpha-6 isoform X1 [K04373; EC 2.7.11.1]
  Rps6ka3 (122100111): ribosomal protein S6 kinase alpha-3 isoform X1 [K04373; EC 2.7.11.1]
  Rps6ka1 (122115205): ribosomal protein S6 kinase alpha-1 isoform X1 [K04373; EC 2.7.11.1]
  Rps6ka2 (122116083): ribosomal protein S6 kinase alpha-2 isoform X1 [K04373; EC 2.7.11.1]
  Mapk10 (122097824): mitogen-activated protein kinase 10 isoform X1 [K04440; EC 2.7.11.24]
  Mapk9 (122115378): mitogen-activated protein kinase 9 isoform X1 [K04440; EC 2.7.11.24]
  Mapk8 (122116492): mitogen-activated protein kinase 8 isoform X1 [K04440; EC 2.7.11.24]
  Akt2 (122097416): RAC-beta serine/threonine-protein kinase [K04456; EC 2.7.11.1]
  Akt1 (122101263): RAC-alpha serine/threonine-protein kinase [K04456; EC 2.7.11.1]
  Akt3 (122126696): RAC-gamma serine/threonine-protein kinase isoform X1 [K04456; EC 2.7.11.1]
  Ins (122102073): insulin [K04526]
  Insr (122119565): insulin receptor isoform X1 [K04527; EC 2.7.10.1]
  Rps6kb2 (122105362): ribosomal protein S6 kinase beta-2 isoform X1 [K04688; EC 2.7.11.1]
  Rps6kb1 (122117335): ribosomal protein S6 kinase beta-1 isoform X1 [K04688; EC 2.7.11.1]
  Stat3 (122103310): signal transducer and activator of transcription 3 isoform X1 [K04692]
  Socs3 (122096608): suppressor of cytokine signaling 3 [K04696]
  Nfkbia (122106511): NF-kappa-B inhibitor alpha [K04734]
  Rela (122105094): transcription factor p65 isoform X1 [K04735]
  122112101: interleukin 6 [K05405]
  122112102: interleukin 6 [K05405]
  122112217: interleukin 6 [K05405]
  Ptprf (122112743): receptor-type tyrosine-protein phosphatase F isoform X1 [K05695; EC 3.1.3.48]
  Ptpn1 (122124603): tyrosine-protein phosphatase non-receptor type 1 [K05696; EC 3.1.3.48]
  Creb1 (122107322): cyclic AMP-responsive element-binding protein 1 isoform X1 [K05870]
  Prkcd (122107987): protein kinase C delta type [K06068; EC 2.7.11.13]
  Cd36 (122111825): platelet glycoprotein 4 [K06259]
  Ppp1cc (122098491): serine/threonine-protein phosphatase PP1-gamma catalytic subunit isoform X1 [K06269; EC 3.1.3.16]
  Ppp1ca (122104673): serine/threonine-protein phosphatase PP1-alpha catalytic subunit [K06269; EC 3.1.3.16]
  Ppp1cb (122122432): serine/threonine-protein phosphatase PP1-beta catalytic subunit [K06269; EC 3.1.3.16]
  Pdpk1 (122123899): 3-phosphoinositide-dependent protein kinase 1 isoform X1 [K06276; EC 2.7.11.1]
  Irs2 (122122851): insulin receptor substrate 2 [K07187]
  Ppp1r3e (122113484): protein phosphatase 1 regulatory subunit 3A/B/C/D/E [K07189]
  Ppp1r3c (122115810): protein phosphatase 1 regulatory subunit 3A/B/C/D/E [K07189]
  Ppp1r3a (122121887): protein phosphatase 1 regulatory subunit 3A/B/C/D/E [K07189]
  Ppp1r3b (122126555): protein phosphatase 1 regulatory subunit 3A/B/C/D/E [K07189]
  Slc2a4 (122100445): solute carrier family 2, facilitated glucose transporter member 4 [K07191]
  Srebf1 (122103533): sterol regulatory element-binding protein 1 isoform X1 [K07197]
  Prkaa1 (122116928): 5'-AMP-activated protein kinase catalytic subunit alpha-1 isoform X1 [K07198; EC 2.7.11.31]
  Prkaa2 (122124516): 5'-AMP-activated protein kinase catalytic subunit alpha-2 [K07198; EC 2.7.11.31]
  Prkab1 (122099051): 5'-AMP-activated protein kinase subunit beta-1 isoform X1 [K07199]
  Prkab2 (122108167): 5'-AMP-activated protein kinase subunit beta-2 [K07199]
  Prkag2 (122105896): 5'-AMP-activated protein kinase subunit gamma-2 isoform X1 [K07200]
  Prkag1 (122106330): 5'-AMP-activated protein kinase subunit gamma-1 [K07200]
  Prkag3 (122107430): 5'-AMP-activated protein kinase subunit gamma-3 [K07200]
  Foxo1 (122112570): forkhead box protein O1 [K07201]
  Ppargc1a (122104067): alpha peroxisome proliferator-activated receptor gamma coactivator 1-alpha [K07202]
  Mtor (122121508): serine/threonine-protein kinase mTOR [K07203; EC 2.7.11.1]
  Ikbkb (122107663): inhibitor of nuclear factor kappa-B kinase subunit beta isoform X1 [K07209; EC 2.7.11.10]
  Ptpn11 (122098592): tyrosine-protein phosphatase non-receptor type 11 isoform X1 [K07293; EC 3.1.3.48]
  Ppara (122096823): peroxisome proliferator-activated receptor alpha [K07294]
  Slc2a1 (122106804): solute carrier family 2, facilitated glucose transporter member 1 [K07299]
  Slc2a2 (122107286): solute carrier family 2, facilitated glucose transporter member 2 [K07593]
  Nr1h2 (122125621): oxysterols receptor LXR-beta [K08535]
  Nr1h3 (122104986): oxysterols receptor LXR-alpha isoform X1 [K08536]
  Slc27a1 (122100840): long-chain fatty acid transport protein 1 [K08745; EC 6.2.1.-]
  Slc27a4 (122109019): long-chain fatty acid transport protein 4 [K08745; EC 6.2.1.-]
  Slc27a2 (122114440): very long-chain acyl-CoA synthetase [K08746; EC 6.2.1.-, 6.2.1.3]
  Slc27a5 (122110673): bile acyl-CoA synthetase [K08748; EC 6.2.1.7]
  Slc27a6 (122103774): long-chain fatty acid transport protein 6 [K08749]
  Cpt1a (122104948): carnitine O-palmitoyltransferase 1, liver isoform [K08765; EC 2.3.1.21]
  Slc27a3 (122109728): solute carrier family 27 member 3 [K08772; EC 6.2.1.-]
  Creb5 (122112193): cyclic AMP-responsive element-binding protein 5 [K09047]
  Creb3l3 (122099328): cyclic AMP-responsive element-binding protein 3-like protein 3 [K09048]
  Creb3l1 (122105011): cyclic AMP-responsive element-binding protein 3-like protein 1 isoform X1 [K09048]
  Creb3l2 (122105949): cyclic AMP-responsive element-binding protein 3-like protein 2 isoform X1 [K09048]
  Creb3l4 (122109534): cyclic AMP-responsive element-binding protein 3-like protein 4 [K09048]
  Creb3 (122122893): cyclic AMP-responsive element-binding protein 3 isoform X1 [K09048]
  Mlxip (122098487): MLX-interacting protein [K09113]
  Mlx (122103595): max-like protein X isoform X1 [K09113]
  Mlxipl (122113804): carbohydrate-responsive element-binding protein isoform X1 [K09113]
  Ogt (122120613): UDP-N-acetylglucosamine--peptide N-acetylglucosaminyltransferase 110 kDa subunit isoform X1 [K09667; EC 2.4.1.255]
  Agt (122113292): angiotensinogen [K09821]
  Nos3 (122105913): nitric oxide synthase, endothelial [K13242; EC 1.14.13.39]
  Oga (122116006): protein O-GlcNAcase [K15719; EC 3.2.1.169, 2.3.1.48]
  Irs1 (122107464): insulin receptor substrate 1 [K16172]
  Crtc2 (122109555): CREB-regulated transcription coactivator 2 isoform X1 [K16333]
  Ptpa (122108949): serine/threonine-protein phosphatase 2A activator [K17605]
  Tbc1d4 (122112565): TBC1 domain family member 4 [K17902]
  Ppargc1b (122118257): peroxisome proliferator-activated receptor gamma coactivator 1-beta [K17962]
  Prkce (122104544): protein kinase C epsilon type [K18050; EC 2.7.11.13]
  Prkcq (122113156): protein kinase C theta type [K18052; EC 2.7.11.13]
  Prkcz (122127324): protein kinase C zeta type [K18952; EC 2.7.11.13]
  Trib3 (122120352): tribbles homolog 3 [K19518]
  Cpt1b (122123635): carnitine O-palmitoyltransferase 1, muscle isoform [K19523; EC 2.3.1.21]
  Prkcb (122116145): protein kinase C beta type isoform X1 [K19662; EC 2.7.11.13]

This pathway is Insulin resistance - Dipodomys spectabilis (banner-tailed kangaroo rat).
KEGG pathway dsp04931
Class: Human Diseases > Endocrine and metabolic disease
